UMP biosynthesis via de novo pathway in Rhodoglobus vestalii

Class: Pyrimidine metabolism. Proteins placed by automatic annotation (unreviewed entries).

Sub-pathway: (S)-dihydroorotate from bicarbonate
Step 1 of 3: carbamoyl-phosphate synthase (glutamine-hydrolyzing) (EC 6.3.5.5); glutaminase (EC 3.5.1.2). Genes: carA (FB472_0105, A0A8H2K8B4)
  hydrogencarbonate + L-glutamine + 2 ATP + H2O = carbamoyl phosphate + L-glutamate + 2 ADP + phosphate + 2 H(+) [RHEA:18633]
  L-glutamine + H2O = L-glutamate + NH4(+) [RHEA:15889]
Step 1 of 3: carbamoyl-phosphate synthase (glutamine-hydrolyzing) (EC 6.3.5.5); carbamoyl-phosphate synthase (ammonia) (EC 6.3.4.16). Genes: carB (FB472_0106, A0A8H2K5W6)
  hydrogencarbonate + L-glutamine + 2 ATP + H2O = carbamoyl phosphate + L-glutamate + 2 ADP + phosphate + 2 H(+) [RHEA:18633]
  hydrogencarbonate + NH4(+) + 2 ATP = carbamoyl phosphate + 2 ADP + phosphate + 2 H(+) [RHEA:18029]
Step 2 of 3: aspartate carbamoyltransferase (EC 2.1.3.2). Genes: pyrB (FB472_0102, A0A8H2K2M8)
  carbamoyl phosphate + L-aspartate = N-carbamoyl-L-aspartate + phosphate + H(+) [RHEA:20013]
Step 3 of 3: dihydroorotase (EC 3.5.2.3). Genes: pyrC (FB472_0103, A0A8H2K427)
  (S)-dihydroorotate + H2O = N-carbamoyl-L-aspartate + H(+) [RHEA:24296]

Sub-pathway: orotate from (S)-dihydroorotate (quinone route)
Step 1 of 1: dihydroorotate dehydrogenase (quinone) (EC 1.3.5.2). Genes: pyrD (FB472_0249, A0A8H2PXF2)
  (S)-dihydroorotate + a quinone = orotate + a quinol [RHEA:30187]

Sub-pathway: UMP from orotate
Step 1 of 2: orotate phosphoribosyltransferase (EC 2.4.2.10). Genes: pyrE (FB472_1772, A0A8H2K792)
  orotidine 5'-phosphate + diphosphate = orotate + 5-phospho-alpha-D-ribose 1-diphosphate [RHEA:10380]
Step 2 of 2: orotidine-5'-phosphate decarboxylase (EC 4.1.1.23). Genes: FB472_0107 (A0A8H2K4J1)
  orotidine 5'-phosphate + H(+) = UMP + CO2 [RHEA:11596]
